Photosynthesis > photophosphorylation > chlororespiration > NADH dehydrogenase-like (NDH) complex > lumen subcomplex L > component PnsL4
Beta vulgaris subsp. vulgaris, MapMan bin assignment (MapMan store resource 534)

Identifier: 1.1.8.1.4.4
Parent bin: Photosynthesis > photophosphorylation > chlororespiration > NADH dehydrogenase-like (NDH) complex > lumen subcomplex L

Genes assigned to this bin (1):
- bv6_135540_zzix
